Organism: Dorcoceras hygrometricum. Proteins placed by automatic annotation (unreviewed entries).

Sub-pathway: L-valine from pyruvate
Step 1 of 4: acetolactate synthase (EC 2.2.1.6). Genes: F511_17439 (A0A2Z7CCU1)
  2 pyruvate + H(+) = (2S)-2-acetolactate + CO2 [RHEA:25249]
Step 2 of 4: ketol-acid reductoisomerase (NADP(+)) (EC 1.1.1.86); ketol-acid reductoisomerase [NAD(P)(+)] (EC 1.1.1.383). Genes: F511_35785 (A0A2Z7A452)
  (2R)-2,3-dihydroxy-3-methylbutanoate + NADP(+) = (2S)-2-acetolactate + NADPH + H(+) [RHEA:22068]
  (2R,3R)-2,3-dihydroxy-3-methylpentanoate + NADP(+) = (S)-2-ethyl-2-hydroxy-3-oxobutanoate + NADPH + H(+) [RHEA:13493]
Step 3 of 4: dihydroxy-acid dehydratase (EC 4.2.1.9). Genes: F511_04293 (A0A2Z6ZZJ7), F511_02825 (A0A2Z7BI66)
  (2R)-2,3-dihydroxy-3-methylbutanoate = 3-methyl-2-oxobutanoate + H2O [RHEA:24809]
  (2R,3R)-2,3-dihydroxy-3-methylpentanoate = (S)-3-methyl-2-oxopentanoate + H2O [RHEA:27694]

Not placed at a step:
Other members. Genes: F511_35413 (A0A2Z7DJJ3)

Pathway: L-valine biosynthesis (amino-acid biosynthesis) in Dorcoceras hygrometricum.
